Organism: Zosterops hypoxanthus. Proteins placed by automatic annotation (unreviewed entries).

Sub-pathway: L-serine from 3-phospho-D-glycerate
Step 2 of 3: phosphoserine transaminase (EC 2.6.1.52). Genes: Psat1 (ZOSHYP_R01275, A0A7L2KVL0)
  O-phospho-L-serine + 2-oxoglutarate = 3-phosphooxypyruvate + L-glutamate [RHEA:14329]

Pathway: L-serine biosynthesis (amino-acid biosynthesis) in Zosterops hypoxanthus.
